One subsystem of EMBL GEMs Lactobacillus kullabergensis Biut2, a genome-scale metabolic model of Lactobacillus kullabergensis Biut2: 48 reactions and 7 genes.
The model file names no subsystems; reactions are grouped by the subsystem or pathway that their identifiers have in BiGG, VMH, KEGG or MetaCyc, so a group may be only a fragment of its pathway.

1. 2-acyl-glycerophospho-ethanolamine acyltransferase (n-C14:1)
   2-Acyl-sn-glycero-3-phosphoethanolamine (n-C14:1) + ATP + Tetradecenoate (n-C14:1) → AMP + Phosphatidylethanolamine (ditetradec-7-enoyl, n-C14:1) + Diphosphate  (cytosol)

2. Lysophospholipase L2 (2-acylglycerophosphotidate, n-C16:1)
   2-hexadec-9-enoyl-sn-glycerol 3-phosphate + H2O → Glycerol 3-phosphate + 2 H+ + Hexadecenoate (n-C16:1)  (cytosol)

3. Glycerol-3-phosphate acyltransferase (C12:0), EC 2.3.1.15
   Dodecanoyl-ACP (n-C12:0ACP) + Glycerol 3-phosphate → 1-dodecanoyl-sn-glycerol 3-phosphate + Acyl carrier protein  (cytosol)
   Genes: WP_045928251.1

4. 1-tetradecanoyl-sn-glycerol 3-phosphate O-acyltransferase (n-C12:0), EC 2.3.1.51
   1-dodecanoyl-sn-glycerol 3-phosphate + Dodecanoyl-ACP (n-C12:0ACP) → Acyl carrier protein + 1,2-didodecanoyl-sn-glycerol 3-phosphate  (cytosol)

5. CDP-diacylglycerol synthetase (n-C12:0), EC 2.7.7.41
   CTP + H+ + 1,2-didodecanoyl-sn-glycerol 3-phosphate → CDP-1,2-didodecanoylglycerol + Diphosphate  (cytosol)
   Genes: WP_045928365.1

6. Phosphatidylserine syntase (n-C12:0), EC 2.7.8.8
   CDP-1,2-didodecanoylglycerol + L-Serine → CMP + H+ + Phosphatidylserine (didodecanoyl, n-C12:0)  (cytosol)

7. Phosphatidylserine decarboxylase (n-C12:0), EC 4.1.1.65
   H+ + Phosphatidylserine (didodecanoyl, n-C12:0) → CO2 + Phosphatidylethanolamine (didodecanoyl, n-C12:0)  (cytosol)

8. Glycerol-3-phosphate acyltransferase (C14:0), EC 2.3.1.15
   Glycerol 3-phosphate + Myristoyl-ACP (n-C14:0ACP) → 1-tetradecanoyl-sn-glycerol 3-phosphate + Acyl carrier protein  (cytosol)
   Genes: WP_045928251.1

9. 1-tetradecanoyl-sn-glycerol 3-phosphate O-acyltransferase (n-C14:0), EC 2.3.1.51
   1-tetradecanoyl-sn-glycerol 3-phosphate + Myristoyl-ACP (n-C14:0ACP) → Acyl carrier protein + 1,2-ditetradecanoyl-sn-glycerol 3-phosphate  (cytosol)

10. CDP-diacylglycerol synthetase (n-C14:0), EC 2.7.7.41
   CTP + H+ + 1,2-ditetradecanoyl-sn-glycerol 3-phosphate → CDP-1,2-ditetradecanoylglycerol + Diphosphate  (cytosol)
   Genes: WP_045928365.1

11. Phosphatidylserine syntase (n-C14:0)
   CDP-1,2-ditetradecanoylglycerol + L-Serine → CMP + H+ + Phosphatidylserine (ditetradecanoyl, n-C14:0)  (cytosol)

12. Phosphatidylserine decarboxylase (n-C14:0)
   H+ + Phosphatidylserine (ditetradecanoyl, n-C14:0) → CO2 + Phosphatidylethanolamine (ditetradecanoyl, n-C14:0)  (cytosol)

13. Glycerol-3-phosphate acyltransferase (C16:0), EC 2.3.1.15
   Glycerol 3-phosphate + Palmitoyl-ACP (n-C16:0ACP) → 1-hexadecanoyl-sn-glycerol 3-phosphate + Acyl carrier protein  (cytosol)
   Genes: WP_045928064.1 or WP_045928251.1

14. 1-hexadecanoyl-sn-glycerol 3-phosphate O-acyltransferase (n-C16:0), EC 2.3.1.51
   1-hexadecanoyl-sn-glycerol 3-phosphate + Palmitoyl-ACP (n-C16:0ACP) → Acyl carrier protein + 1,2-dihexadecanoyl-sn-glycerol 3-phosphate  (cytosol)

15. CDP-diacylglycerol synthetase (n-C16:0), EC 2.7.7.41
   CTP + H+ + 1,2-dihexadecanoyl-sn-glycerol 3-phosphate → CDP-1,2-dihexadecanoylglycerol + Diphosphate  (cytosol)
   Genes: WP_045928365.1

16. Phosphatidylserine syntase (n-C16:0), EC 2.7.8.8
   CDP-1,2-dihexadecanoylglycerol + L-Serine → CMP + H+ + Phosphatidylserine (dihexadecanoyl, n-C16:0)  (cytosol)

17. Phosphatidylserine decarboxylase (n-C16:0), EC 4.1.1.65
   H+ + Phosphatidylserine (dihexadecanoyl, n-C16:0) → CO2 + Phosphatidylethanolamine (dihexadecanoyl, n-C16:0)  (cytosol)

18. Glycerol-3-phosphate acyltransferase (C16:1), EC 2.3.1.15
   Glycerol 3-phosphate + Cis-hexadec-9-enoyl-[acyl-carrier protein] (n-C16:1) → 1-hexadec-9-enoyl-sn-glycerol 3-phosphate + Acyl carrier protein  (cytosol)
   Genes: WP_045928064.1 or WP_045928251.1

19. 1-hexadec-7-enoyl-sn-glycerol 3-phosphate O-acyltransferase (n-C16:1), EC 2.3.1.51
   1-hexadec-9-enoyl-sn-glycerol 3-phosphate + Cis-hexadec-9-enoyl-[acyl-carrier protein] (n-C16:1) → Acyl carrier protein + 1,2-dihexadec-9-enoyl-sn-glycerol 3-phosphate  (cytosol)

20. Phosphatidate phosphatase (n-C16:1)
   H2O + 1,2-dihexadec-9-enoyl-sn-glycerol 3-phosphate → 1,2-Diacyl-sn-glycerol (dihexadec-9-enoyl, n-C16:1) + Phosphate  (cytosol)

21. Diacylglycerol kinase (n-C16:1)
   1,2-Diacyl-sn-glycerol (dihexadec-9-enoyl, n-C16:1) + ATP → ADP + H+ + 1,2-dihexadec-9-enoyl-sn-glycerol 3-phosphate  (cytosol)
   Genes: WP_045927724.1

22. Glycerol-3-phosphate acyltransferase (C18:0), EC 2.3.1.15
   Glycerol 3-phosphate + Octadecanoyl-ACP (n-C18:0ACP) → 1-octadecanoyl-sn-glycerol 3-phosphate + Acyl carrier protein  (cytosol)
   Genes: WP_045928064.1 or WP_045928251.1

23. 1-octadecanoyl-sn-glycerol 3-phosphate O-acyltransferase (n-C18:0), EC 2.3.1.51
   1-octadecanoyl-sn-glycerol 3-phosphate + Octadecanoyl-ACP (n-C18:0ACP) → Acyl carrier protein + 1,2-dioctadecanoyl-sn-glycerol 3-phosphate  (cytosol)

24. CDP-diacylglycerol synthetase (n-C18:0), EC 2.7.7.41
   CTP + H+ + 1,2-dioctadecanoyl-sn-glycerol 3-phosphate → CDP-1,2-dioctadecanoylglycerol + Diphosphate  (cytosol)
   Genes: WP_045928365.1

25. Phosphatidylserine syntase (n-C18:0), EC 2.7.8.8
   CDP-1,2-dioctadecanoylglycerol + L-Serine → CMP + H+ + Phosphatidylserine (dioctadecanoyl, n-C18:0)  (cytosol)

26. Phosphatidylserine decarboxylase (n-C18:0), EC 4.1.1.65
   H+ + Phosphatidylserine (dioctadecanoyl, n-C18:0) → CO2 + Phosphatidylethanolamine (dioctadecanoyl, n-C18:0)  (cytosol)

27. Glycerol-3-phosphate acyltransferase (C18:1), EC 2.3.1.15
   Glycerol 3-phosphate + Cis-octadec-11-enoyl-[acyl-carrier protein] (n-C18:1) → 1-octadec-11-enoyl-sn-glycerol 3-phosphate + Acyl carrier protein  (cytosol)
   Genes: WP_045928064.1 or WP_045928251.1

28. 1-octadec-7-enoyl-sn-glycerol 3-phosphate O-acyltransferase (n-C18:1), EC 2.3.1.51
   1-octadec-11-enoyl-sn-glycerol 3-phosphate + Cis-octadec-11-enoyl-[acyl-carrier protein] (n-C18:1) → Acyl carrier protein + 1,2-dioctadec-11-enoyl-sn-glycerol 3-phosphate  (cytosol)

29. CDP-diacylglycerol synthetase (n-C18:1), EC 2.7.7.41
   CTP + H+ + 1,2-dioctadec-11-enoyl-sn-glycerol 3-phosphate → CDP-1,2-dioctadec-11-enoylglycerol + Diphosphate  (cytosol)
   Genes: WP_045928365.1

30. Phosphatidylserine syntase (n-C18:1), EC 2.7.8.8
   CDP-1,2-dioctadec-11-enoylglycerol + L-Serine → CMP + H+ + Phosphatidylserine (dioctadec-11-enoyl, n-C18:1)  (cytosol)

31. Phosphatidylserine decarboxylase (n-C18:1), EC 4.1.1.65
   H+ + Phosphatidylserine (dioctadec-11-enoyl, n-C18:1) → CO2 + Phosphatidylethanolamine (dioctadec-11-enoyl, n-C18:1)  (cytosol)

32. Glycerol-3-phosphate dehydrogenase (NAD), EC 1.1.1.94
   Glycerol 3-phosphate + NAD+ ⇌ Dihydroxyacetone phosphate + H+ + NADH  (cytosol)
   Genes: WP_045927797.1

33. Glycerol 3 phosphate dehydrogenase  menaquinone 7
   Glycerol 3-phosphate + Menaquinone 7 → Dihydroxyacetone phosphate + Menaquinol 7  (cytosol)
   Genes: WP_045927921.1

34. Lysophospholipase L2 (2-acylglycerophosphoethanolamine, n-C18:0), EC 3.1.1.5
   2-Acyl-sn-glycero-3-phosphoethanolamine (n-C18:0) + H2O → Sn-Glycero-3-phosphoethanolamine + H+ + Octadecanoate (n-C18:0)  (cytosol)

35. Glycerophosphodiester phosphodiesterase (Glycerophosphoethanolamine), EC 3.1.4.46
   Sn-Glycero-3-phosphoethanolamine + H2O → Ethanolamine + Glycerol 3-phosphate + H+  (cytosol)
   Genes: WP_045928906.1

36. Phospholipase A1 (phosphatidate, n-C16:1) (periplasm)
   H2O + 1,2-dihexadec-9-enoyl-sn-glycerol 3-phosphate → 2-hexadec-9-enoyl-sn-glycerol 3-phosphate + Hexadecenoate (n-C16:1)  (periplasm)

37. Phospholipase A1 (phosphatidylethanolamine, n-C14:1) (periplasm)
   H2O + Phosphatidylethanolamine (ditetradec-7-enoyl, n-C14:1) → 2-Acyl-sn-glycero-3-phosphoethanolamine (n-C14:1) + H+ + Tetradecenoate (n-C14:1)  (periplasm)

38. Phospholipase A1 (phosphatidylethanolamine, n-C18:0) (periplasm), EC 3.1.1.32
   H2O + Phosphatidylethanolamine (dioctadecanoyl, n-C18:0) → 2-Acyl-sn-glycero-3-phosphoethanolamine (n-C18:0) + H+ + Octadecanoate (n-C18:0)  (periplasm)

39. Phospholipase A2 (phosphatidylethanolamine, n-C12:0) (periplasm)
   H2O + Phosphatidylethanolamine (didodecanoyl, n-C12:0) → 1-Acyl-sn-glycero-3-phosphoethanolamine (n-C12:0) + Dodecanoate (n-C12:0) + H+  (periplasm)

40. Lysophospholipase L1 (2-acylglycerophosphoethanolamine, n-C12:0) (periplasm)
   1-Acyl-sn-glycero-3-phosphoethanolamine (n-C12:0) + H2O → Dodecanoate (n-C12:0) + Sn-Glycero-3-phosphoethanolamine + H+  (periplasm)

41. Phospholipase A2 (phosphatidylethanolamine, n-C14:0) (periplasm)
   H2O + Phosphatidylethanolamine (ditetradecanoyl, n-C14:0) → 1-Acyl-sn-glycero-3-phosphoethanolamine (n-C14:0) + H+ + Tetradecanoate (n-C14:0)  (periplasm)

42. Lysophospholipase L1 (2-acylglycerophosphoethanolamine, n-C14:0) (periplasm)
   1-Acyl-sn-glycero-3-phosphoethanolamine (n-C14:0) + H2O → Sn-Glycero-3-phosphoethanolamine + H+ + Tetradecanoate (n-C14:0)  (periplasm)

43. Phospholipase A2 (phosphatidylethanolamine, n-C16:0) (periplasm)
   H2O + Phosphatidylethanolamine (dihexadecanoyl, n-C16:0) → 1-Acyl-sn-glycero-3-phosphoethanolamine (n-C16:0) + H+ + Hexadecanoate (n-C16:0)  (periplasm)

44. Lysophospholipase L1 (2-acylglycerophosphoethanolamine, n-C16:0) (periplasm)
   1-Acyl-sn-glycero-3-phosphoethanolamine (n-C16:0) + H2O → Sn-Glycero-3-phosphoethanolamine + H+ + Hexadecanoate (n-C16:0)  (periplasm)

45. Phospholipase A2 (phosphatidylethanolamine, n-C18:1) (periplasm)
   H2O + Phosphatidylethanolamine (dioctadec-11-enoyl, n-C18:1) → 1-Acyl-sn-glycero-3-phosphoethanolamine (n-C18:1) + H+ + Octadecenoate (n-C18:1)  (periplasm)

46. Lysophospholipase L1 (2-acylglycerophosphoethanolamine, n-C18:1) (periplasm)
   1-Acyl-sn-glycero-3-phosphoethanolamine (n-C18:1) + H2O → Sn-Glycero-3-phosphoethanolamine + H+ + Octadecenoate (n-C18:1)  (periplasm)

47. Diacylglycerol kinase (n-C14:1)
   1,2-Diacyl-sn-glycerol (ditetradec-7-enoyl, n-C14:1) + ATP → ADP + H+ + 1,2-ditetradec-7-enoyl-sn-glycerol 3-phosphate  (cytosol)
   Genes: WP_045927724.1

48. Phosphatidate phosphatase (n-C14:1)
   H2O + 1,2-ditetradec-7-enoyl-sn-glycerol 3-phosphate → 1,2-Diacyl-sn-glycerol (ditetradec-7-enoyl, n-C14:1) + Phosphate  (cytosol)

Genes: WP_045927724.1, WP_045928365.1, WP_045928251.1, WP_045928064.1, WP_045927797.1, WP_045927921.1, WP_045928906.1

Subsystem: Glycerophospholipid metabolism